Organism: Nocardioides gansuensis. Proteins placed by automatic annotation (unreviewed entries).

Sub-pathway: N-formimidoyl-L-glutamate from L-histidine
Step 1 of 3: histidine ammonia-lyase (EC 4.3.1.3). Genes: hutH (DDE18_01555, A0A2T8FF65)
  L-histidine = trans-urocanate + NH4(+) [RHEA:21232]
Step 2 of 3: urocanate hydratase (EC 4.2.1.49). Genes: hutU (DDE18_01560, A0A2T8FF38)
  4-imidazolone-5-propanoate = trans-urocanate + H2O [RHEA:13101]
Step 3 of 3: imidazolonepropionase (EC 3.5.2.7). Genes: hutI (DDE18_01605, A0A2T8FF61)
  4-imidazolone-5-propanoate + H2O = N-formimidoyl-L-glutamate [RHEA:23660]

Pathway: L-histidine degradation into L-glutamate (amino-acid degradation) in Nocardioides gansuensis.
